MapMan bin: Cell wall organisation > cutin and suberin > biosynthesis regulation > transcription factor (SHN)
Species: Miscanthus sinensis
Database: MapMan bin assignment (PLAZA 5.0)
Identifier: 21.9.3.1
Parent bin: Cell wall organisation > cutin and suberin > biosynthesis regulation

Genes assigned to this bin (4):
Misin07G083800 Misin08G090400 Misin18G183500 Misin19G176900
